# External stimuli response > virus > tobamovirus multiplication > replication host factor (TOM2A)

Organism: Triticum turgidum
Source: MapMan bin assignment (PLAZA 5.0)

Genes assigned to this bin (2):
- TRITD1Av1G080880
- TRITD1Bv1G072950

Identifier: 26.11.2.2
Parent bin: External stimuli response > virus > tobamovirus multiplication
